Pathway: Pyruvate metabolism - Candidatus Chlamydia sanziniae
KEGG pathway csaz00620
Organism: Candidatus Chlamydia sanziniae (Prokaryotes > Bacteria > Chlamydiota > Chlamydia)
Derived from the reference map by orthology, which does not show that the pathway is active here.
Class: Metabolism > Carbohydrate metabolism

## Pyruvate oxidation, pyruvate => acetyl-CoA (module M00307, complete in this genome)
(1) Pyruvate + Thiamin diphosphate => 2-(alpha-Hydroxyethyl)thiamine diphosphate. Pyruvate + Thiamin diphosphate <=> 2-(alpha-Hydroxyethyl)thiamine diphosphate + CO2 (R00014, EC 1.2.4.1). Catalysed by pyruvate dehydrogenase E1 component subunit alpha: Cs308_0877; pyruvate dehydrogenase E1 component subunit beta: Cs308_0878.
(2) 2-(alpha-Hydroxyethyl)thiamine diphosphate + Enzyme N6-(lipoyl)lysine <=> [Dihydrolipoyllysine-residue acetyltransferase] S-acetyldihydrolipoyllysine + Thiamin diphosphate (R03270, EC 1.2.4.1). Catalysed by pyruvate dehydrogenase E1 component subunit alpha: Cs308_0877; pyruvate dehydrogenase E1 component subunit beta: Cs308_0878.
(3) [Dihydrolipoyllysine-residue acetyltransferase] S-acetyldihydrolipoyllysine <=> Acetyl-CoA + Enzyme N6-(dihydrolipoyl)lysine. Acetyl-CoA + Enzyme N6-(dihydrolipoyl)lysine <=> CoA + [Dihydrolipoyllysine-residue acetyltransferase] S-acetyldihydrolipoyllysine (R02569, EC 2.3.1.12). Catalysed by pyruvate dehydrogenase E2 component (dihydrolipoyllysine-residue acetyltransferase): Cs308_0879.
- Alternative to steps 1-3: Pyruvate => Acetyl-CoA. Pyruvate + CoA + NAD+ <=> Acetyl-CoA + CO2 + NADH + H+ (R00209, EC 1.2.1.104). Catalysed by pyruvate dehydrogenase E1 component subunit alpha: Cs308_0877; pyruvate dehydrogenase E1 component subunit beta: Cs308_0878; dihydrolipoyl dehydrogenase: Cs308_0459; pyruvate dehydrogenase E2 component (dihydrolipoyllysine-residue acetyltransferase): Cs308_0879.
(4) Enzyme N6-(dihydrolipoyl)lysine <=> Enzyme N6-(lipoyl)lysine. Enzyme N6-(dihydrolipoyl)lysine + NAD+ <=> Enzyme N6-(lipoyl)lysine + NADH + H+ (R07618, EC 1.8.1.4). Catalysed by dihydrolipoyl dehydrogenase: Cs308_0459.

## Further reactions
- Oxaloacetate <=> (S)-Malate. (S)-Malate + NAD+ <=> Oxaloacetate + NADH + H+ (R00342, EC 1.1.1.37). Catalysed by malate dehydrogenase: Cs308_0650.
- Phosphoenolpyruvate => Pyruvate. ATP + Pyruvate <=> ADP + Phosphoenolpyruvate (R00200, EC 2.7.1.40). Catalysed by pyruvate kinase: Cs308_0712.
- Acetyl-CoA => Malonyl-CoA. ATP + Acetyl-CoA + HCO3- <=> ADP + Orthophosphate + Malonyl-CoA (R00742, EC 6.4.1.2). Catalysed by acetyl-CoA carboxylase, biotin carboxylase subunit: Cs308_0800; acetyl-CoA carboxylase carboxyl transferase subunit beta: Cs308_0005; acetyl-CoA carboxylase biotin carboxyl carrier protein: Cs308_0799.
- Phosphoenolpyruvate => Pyruvate. Nucleoside triphosphate + Pyruvate <=> NDP + Phosphoenolpyruvate (R02320, EC 2.7.1.40). Catalysed by pyruvate kinase: Cs308_0712.
- Oxaloacetate <=> Phosphoenolpyruvate. GTP + Oxaloacetate <=> GDP + Phosphoenolpyruvate + CO2 (R00431, EC 4.1.1.32). Catalysed by phosphoenolpyruvate carboxykinase (GTP): Cs308_0476.
- Oxaloacetate <=> Phosphoenolpyruvate. ITP + Oxaloacetate <=> IDP + Phosphoenolpyruvate + CO2 (R00726, EC 4.1.1.32). Catalysed by phosphoenolpyruvate carboxykinase (GTP): Cs308_0476.
- (S)-Malate <=> Fumarate. (S)-Malate <=> Fumarate + H2O (R01082, EC 4.2.1.2). Catalysed by fumarate hydratase, class II: Cs308_0635.

## Modules complete in this genome
- Pyruvate oxidation, pyruvate => acetyl-CoA (M00307)
